13-LOX and 13-HPL pathway

Organism: Oryza australiensis
Source: Plant Reactome R-OAU-1119618; GO: lipoxygenase pathway (GO:0019372)

Inferred computationally, by protein orthology, from the curated rice pathway; names of forms and residue numbers follow that pathway's proteins.

Parent pathway: Secondary metabolism

Steps (the source gives no order):

(1) Lipoxygenase
Equation: LINA + O2 -> 13-HPOD
Location: cytosol
Where:
  LINA = linoleic acid
  13-HPOD = 13(S)-HPODE

(2) O2+linolenate->13-HPOT
Equation: ALA + O2 -> 13-HPOT
Location: cytosol
Catalysed by: Linoleate 13S-lipoxygenase., linoleate 13S-lipoxygenase activity (EC 1.13.11.12)
Where:
  ALA = alpha-linolenic acid
  13-HPOT = (9Z,11E,13S,15Z)-13-hydroperoxyoctadeca-9,11,15-trienoic acid
  Linoleate 13S-lipoxygenase. = any of Homologues of lipoxygenase protein (LOC_OS04G37430.1), Homologues of lipoxygenase (LOC_OS02G10120.1)
  Homologues of lipoxygenase protein (LOC_OS04G37430.1) = any of AuLcomp755733_c0_seq1, AuLcomp247264_c0_seq2, AuLcomp104202_c0_seq1, AuLcomp175035_c0_seq4, AuLcomp245713_c0_seq2, AuLcomp535625_c0_seq1, AuLcomp245713_c0_seq1, AuLcomp538113_c0_seq1, AuLcomp777353_c0_seq1, AuLcomp104194_c0_seq1, AuLcomp175850_c0_seq2, AuLcomp100362_c0_seq1, AuLcomp247264_c0_seq1, AuLcomp100142_c0_seq1, AuLcomp175035_c0_seq2
  Homologues of lipoxygenase (LOC_OS02G10120.1) = any of AuLcomp9022_c0_seq2, AuLcomp9022_c0_seq1, AuLcomp9023_c0_seq2, AuLcomp9022_c0_seq4, AuLcomp9023_c0_seq1, AuLcomp9023_c0_seq4
Follows, from another pathway: a phosphatidylcholine+H2O->a 1-acyl-2-lyso-glycerophosphocholine+linolenate (in Jasmonic acid biosynthesis)

Genes (21): AuLcomp100142_c0_seq1, AuLcomp100362_c0_seq1, AuLcomp104194_c0_seq1, AuLcomp104202_c0_seq1, AuLcomp175035_c0_seq2, AuLcomp175035_c0_seq4, AuLcomp175850_c0_seq2, AuLcomp245713_c0_seq1, AuLcomp245713_c0_seq2, AuLcomp247264_c0_seq1, AuLcomp247264_c0_seq2, AuLcomp535625_c0_seq1, AuLcomp538113_c0_seq1, AuLcomp755733_c0_seq1, AuLcomp777353_c0_seq1, AuLcomp9022_c0_seq1, AuLcomp9022_c0_seq2, AuLcomp9022_c0_seq4, AuLcomp9023_c0_seq1, AuLcomp9023_c0_seq2, AuLcomp9023_c0_seq4